# Predicted complex C1QTNF2-C1QTNF6-DMXL2-EGLN2
Organism: Homo sapiens
Complex Portal accession: CPX-18784

Components:
DMXL2 (DmX-like protein 2, UniProt Q8TDJ6)
EGLN2 (Prolyl hydroxylase EGLN2, UniProt Q96KS0)
C1QTNF6 (Complement C1q tumor necrosis factor-related protein 6, UniProt Q9BXI9)
C1QTNF2 (Complement C1q tumor necrosis factor-related protein 2, UniProt Q9BXJ5)

hu.MAP: huMAP3_07464.1
Evidence: machine learning method evidence used in automatic assertion (ECO:0008004)